Tetrahydrobiopterin biosynthesis in Aegithalos caudatus

Class: Cofactor biosynthesis. Proteins placed by automatic annotation (unreviewed entries).

Other members. Genes: Pts (AEGCAU_R10545, A0A850YP55)
